Pathway: Base excision repair - Sanguibacter sp. HDW7
KEGG pathway sanw03410
Organism: Sanguibacter sp. HDW7 (Prokaryotes > Bacteria > Actinomycetota > Sanguibacter)
Genes are placed on KEGG's reference pathway by orthology. The organism may not use every step.
Class: Genetic Information Processing > Replication and repair

Genes:
  nth (G7063_01765): endonuclease III [K10773; EC 3.2.2.-, 4.2.99.18]
  G7063_12495: uracil-DNA glycosylase [K03648; EC 3.2.2.27]
  G7063_02165: A/G-specific adenine glycosylase [K03575; EC 3.2.2.31]
  G7063_06770: DNA-3-methyladenine glycosylase [K03652; EC 3.2.2.21]
  mutM (G7063_09845): bifunctional DNA-formamidopyrimidine glycosylase/DNA-(apurinic or apyrimidinic site) lyase [K10563; EC 3.2.2.23, 4.2.99.18]
  G7063_05595: Fpg/Nei family DNA glycosylase [K05522; EC 3.2.2.-, 4.2.99.18]
  G7063_06250: Fpg/Nei family DNA glycosylase [K05522; EC 3.2.2.-, 4.2.99.18]
  G7063_04920: DNA-3-methyladenine glycosylase 2 family protein [K01247; EC 3.2.2.21]
  G7063_04925: DNA-3-methyladenine glycosylase I [K01246; EC 3.2.2.20]
  G7063_02790: uracil-DNA glycosylase [K21929; EC 3.2.2.27]
  G7063_03780: exodeoxyribonuclease III [K01142; EC 3.1.11.2]
  xth (G7063_13780): exodeoxyribonuclease III [K01142; EC 3.1.11.2]
  polA (G7063_07325): DNA polymerase I [K02335; EC 2.7.7.7]
  ligA (G7063_10275): NAD-dependent DNA ligase LigA [K01972; EC 6.5.1.2]
